Erythritol degradation in Pelagerythrobacter rhizovicinus

Class: Carbohydrate metabolism. Proteins placed by automatic annotation (unreviewed entries).

Member: L-erythrulose-1-phosphate isomerase (EC 5.3.1.33). Genes: tpiA (ETX26_04920, A0A4Q2KNZ7)
  L-erythrulose 1-phosphate = D-erythrulose 4-phosphate [RHEA:49588]
